Pathway: Nitrotoluene degradation - Pandoraea thiooxydans
KEGG pathway ptx00633
Organism: Pandoraea thiooxydans (Prokaryotes > Bacteria > Betaproteobacteria > Pandoraea)
Genes are placed on KEGG's reference pathway by orthology. The organism may not use every step.
Class: Metabolism > Xenobiotics biodegradation and metabolism

[Reactions]
Trinitrotoluene => 4-Hydroxylamino-2,6-dinitrotoluene. Trinitrotoluene + 2 NADPH + 2 H+ <=> 4-Hydroxylamino-2,6-dinitrotoluene + 2 NADP+ + H2O (R08014, EC 1.-.-.-). Catalysed by N-ethylmaleimide reductase: ABW99_13385.
Trinitrotoluene => 4-Hydroxylamino-2,6-dinitrotoluene. Trinitrotoluene + 2 NADH + 2 H+ <=> 4-Hydroxylamino-2,6-dinitrotoluene + 2 NAD+ + H2O (R08017, EC 1.-.-.-). Catalysed by N-ethylmaleimide reductase: ABW99_13385.
Trinitrotoluene => 2-Hydroxylamino-4,6-dinitrotoluene. Trinitrotoluene + 2 NADH + 2 H+ <=> 2-Hydroxylamino-4,6-dinitrotoluene + 2 NAD+ + H2O (R08042, EC 1.-.-.-). Catalysed by N-ethylmaleimide reductase: ABW99_13385.
